# Benzoate degradation - Ectopseudomonas chengduensis
KEGG pathway pche00362
Organism: Ectopseudomonas chengduensis (Prokaryotes > Bacteria > other Gammaproteobacteria > Ectopseudomonas)
The steps and any description are KEGG's general ones. This genome's genes are matched to them by orthology.
Class: Metabolism > Xenobiotics biodegradation and metabolism

## Catechol ortho-cleavage, catechol => 3-oxoadipate (module M00568, complete in this genome)
(1) Catechol => cis,cis-Muconate. Catechol + Oxygen <=> cis,cis-Muconate (R00817, EC 1.13.11.1). Catalysed by catechol 1,2-dioxygenase: catA (QYM18_03955).
(2) cis,cis-Muconate <=> (S)-5-Oxo-2,5-dihydrofuran-2-acetate (R06989, EC 5.5.1.1). Catalysed by muconate cycloisomerase: QYM18_03965.
(3) (S)-5-Oxo-2,5-dihydrofuran-2-acetate <=> 2-Oxo-2,3-dihydrofuran-5-acetate (R06990, EC 5.3.3.4). Catalysed by muconolactone D-isomerase: catC (QYM18_03960).
(4) 2-Oxo-2,3-dihydrofuran-5-acetate => 3-Oxoadipate. 2-Oxo-2,3-dihydrofuran-5-acetate + H2O <=> 3-Oxoadipate (R02991, EC 3.1.1.24). Catalysed by 3-oxoadipate enol-lactonase: QYM18_14165, pcaD (QYM18_03920).

## Further reactions
* 3-Oxoadipyl-CoA => Succinyl-CoA + Acetyl-CoA. Succinyl-CoA + Acetyl-CoA <=> CoA + 3-Oxoadipyl-CoA (R00829, EC 2.3.1.16, 2.3.1.174). Catalysed by acetyl-CoA acyltransferase: fadA (QYM18_15695), QYM18_00700; 3-oxoadipyl-CoA thiolase: pcaF (QYM18_03930).
* 3,4-Dihydroxybenzoate => 3-Carboxy-cis,cis-muconate. 3,4-Dihydroxybenzoate + Oxygen <=> 3-Carboxy-cis,cis-muconate (R01631, EC 1.13.11.3). Catalysed by protocatechuate 3,4-dioxygenase, alpha subunit: pcaG (QYM18_04015); protocatechuate 3,4-dioxygenase, beta subunit: QYM18_10005, pcaH (QYM18_04020).
* 3-Carboxy-cis,cis-muconate => 2-Carboxy-2,5-dihydro-5-oxofuran-2-acetate. 2-Carboxy-2,5-dihydro-5-oxofuran-2-acetate <=> 3-Carboxy-cis,cis-muconate (R03307, EC 5.5.1.2). Catalysed by 3-carboxy-cis,cis-muconate cycloisomerase: QYM18_03925.
* 2-Carboxy-2,5-dihydro-5-oxofuran-2-acetate <=> 2-Oxo-2,3-dihydrofuran-5-acetate. 2-Carboxy-2,5-dihydro-5-oxofuran-2-acetate <=> 2-Oxo-2,3-dihydrofuran-5-acetate + CO2 (R03470, EC 4.1.1.44). Catalysed by 4-carboxymuconolactone decarboxylase: QYM18_12050, pcaC (QYM18_03915).
* 4-Hydroxybenzoate <=> 3,4-Dihydroxybenzoate. 4-Hydroxybenzoate + Oxygen + NADPH + H+ <=> 3,4-Dihydroxybenzoate + NADP+ + H2O (R01298, EC 1.14.13.2). Catalysed by p-hydroxybenzoate 3-monooxygenase: pobA (QYM18_03880).
* 4-Hydroxybenzoyl-CoA => 4-Hydroxybenzoate. 4-Hydroxybenzoyl-CoA + H2O <=> 4-Hydroxybenzoate + CoA (R01301, EC 3.1.2.23). Catalysed by 4-hydroxybenzoyl-CoA thioesterase: ybgC (QYM18_14045).
* 3-Hydroxypimeloyl-CoA => 3-Oxopimeloyl-CoA. 3-Hydroxypimeloyl-CoA + NAD+ <=> 3-Oxopimeloyl-CoA + NADH + H+ (R05305, EC 1.1.1.35). Catalysed by 3-hydroxyacyl-CoA dehydrogenase / enoyl-CoA hydratase / 3-hydroxybutyryl-CoA epimerase: QYM18_18225; 3-hydroxyacyl-CoA dehydrogenase / enoyl-CoA hydratase / 3-hydroxybutyryl-CoA epimerase / enoyl-CoA isomerase: fadB (QYM18_15690).
* 3-Oxopimeloyl-CoA => Glutaryl-CoA. 3-Oxopimeloyl-CoA + CoA <=> Glutaryl-CoA + Acetyl-CoA (R05586, EC 2.3.1.16). Catalysed by acetyl-CoA acyltransferase: fadA, QYM18_00700.
* Glutaryl-CoA => Crotonoyl-CoA. Glutaryl-CoA + Electron-transferring flavoprotein <=> Crotonoyl-CoA + Reduced electron-transferring flavoprotein + CO2 (R02488, EC 1.3.8.6). Catalysed by glutaryl-CoA dehydrogenase: QYM18_06830.
* Crotonoyl-CoA => (S)-3-Hydroxybutanoyl-CoA. (S)-3-Hydroxybutanoyl-CoA <=> Crotonoyl-CoA + H2O (R03026, EC 4.2.1.17). Catalysed by 3-hydroxyacyl-CoA dehydrogenase / enoyl-CoA hydratase / 3-hydroxybutyryl-CoA epimerase: QYM18_18225; 3-hydroxyacyl-CoA dehydrogenase / enoyl-CoA hydratase / 3-hydroxybutyryl-CoA epimerase / enoyl-CoA isomerase: fadB.
* Acetoacetyl-CoA => Acetyl-CoA. 2 Acetyl-CoA <=> CoA + Acetoacetyl-CoA (R00238, EC 2.3.1.16, 2.3.1.9). Catalysed by acetyl-CoA C-acetyltransferase: QYM18_11475, QYM18_13410, QYM18_16585, QYM18_18220, QYM18_21195, QYM18_02850, QYM18_03730; acetyl-CoA acyltransferase: fadA, QYM18_00700.
* Glutaconyl-1-CoA => Crotonoyl-CoA. Glutaconyl-1-CoA <=> Crotonoyl-CoA + CO2 (R03028, EC 1.3.8.6, 7.2.4.5). Catalysed by carboxybiotin decarboxylase: QYM18_16325.
* Benzoate => (1R,6S)-1,6-Dihydroxycyclohexa-2,4-diene-1-carboxylate. Benzoate + NADH + H+ + Oxygen <=> (1R,6S)-1,6-Dihydroxycyclohexa-2,4-diene-1-carboxylate + NAD+ (R05621, EC 1.14.12.10). Catalysed by benzoate/toluate 1,2-dioxygenase subunit alpha: benA (QYM18_03990); benzoate/toluate 1,2-dioxygenase subunit beta: benB (QYM18_03985); benzoate/toluate 1,2-dioxygenase reductase component: benC (QYM18_03980).
* (1R,6S)-1,6-Dihydroxycyclohexa-2,4-diene-1-carboxylate => Catechol. (1R,6S)-1,6-Dihydroxycyclohexa-2,4-diene-1-carboxylate + NAD+ <=> Catechol + NADH + CO2 + H+ (R00813, EC 1.3.1.25). Catalysed by dihydroxycyclohexadiene carboxylate dehydrogenase: QYM18_03975.
* Benzoate => (1R,6S)-1,6-Dihydroxycyclohexa-2,4-diene-1-carboxylate. Benzoate + NADPH + H+ + Oxygen <=> (1R,6S)-1,6-Dihydroxycyclohexa-2,4-diene-1-carboxylate + NADP+ (R05622, EC 1.14.12.10). Catalysed by benzoate/toluate 1,2-dioxygenase subunit alpha: benA; benzoate/toluate 1,2-dioxygenase subunit beta: benB; benzoate/toluate 1,2-dioxygenase reductase component: benC.

## Modules complete in this genome
* Benzoate degradation, benzoate => catechol / methylbenzoate => methylcatechol (M00551)
* Catechol ortho-cleavage, catechol => 3-oxoadipate (M00568)
